Gut microbiome atlas model msp_0740: Glycine, serine and threonine metabolism
Organism: unclassified Lachnospiraceae (metagenomic species pangenome msp_0740)
19 reactions.
The model file names no subsystems; reactions are grouped by the subsystem or pathway that their identifiers have in BiGG, VMH, KEGG or MetaCyc, so a group may be only a fragment of its pathway.

1. ATP:L-aspartate 4-phosphotransferase, EC 2.7.2.4
   ATP + L-Aspartate + H+ <-> ADP + 4-Phospho-L-aspartate  (cytosol)

2. L-Aspartate-4-semialdehyde:NADP+ oxidoreductase (phosphorylating), EC 1.2.1.11
   NADP + Phosphate + L-Aspartate4-semialdehyde <-> NADPH + 4-Phospho-L-aspartate  (cytosol)

3. L-Cystathionine Lysteine-lyase (deaminating), EC 4.4.1.1
   H2O + Cystathionine <-> NH3 + L-Cysteine + 2-Oxobutyrate  (cytosol)

4. ATP:L-homoserine O-phosphotransferase, EC 2.7.1.39
   ATP + L-Homoserine -> ADP + O-Phospho-L-homoserine  (cytosol)

5. O-Phospho-L-homoserine phospho-lyase (adding water), EC 4.2.3.1, 4.2.99.2
   H2O + O-Phospho-L-homoserine -> Phosphate + H+ + L-Threonine  (cytosol)

6. L-threonine ammonia-lyase, EC 4.3.1.19
   L-Threonine -> NH3 + 2-Oxobutyrate  (cytosol)

7. 3-Phosphoserine:2-oxoglutarate aminotransferase, EC 2.6.1.52
   2-Oxoglutarate + phosphoserine <-> L-Glutamate + 3-Phosphonooxypyruvate  (cytosol)

8. Glycine:2-oxoglutarate aminotransferase, EC 2.6.1.4
   2-Oxoglutarate + Glycine <-> L-Glutamate + Glyoxalate  (cytosol)

9. L-Serine:glyoxylate aminotransferase, EC 2.6.1.45
   Glyoxalate + L-Serine <-> Glycine + Hydroxypyruvate  (cytosol)

10. L-Threonine acetaldehyde-lyase, EC 4.1.2.5
   Glycine + Acetaldehyde -> L-Threonine  (cytosol)

11. 5,10-Methylenetetrahydrofolate:glycine hydroxymethyltransferase, EC 2.1.2.1
   H2O + Glycine + 5-10-Methylenetetrahydrofolate <-> L-Serine + Tetrahydrofolate  (cytosol)

12. L-serine ammonia-lyase, EC 4.2.1.13, 4.3.1.15, 4.3.1.17, 4.3.1.19
   L-Serine -> NH3 + Pyruvate  (cytosol)

13. L-Serine:pyruvate aminotransferase, EC 2.6.1.51
   Pyruvate + L-Serine <-> L-Alanine + Hydroxypyruvate  (cytosol)

14. D-Glycerate:NADP+ 2-oxidoreductase, EC 1.1.1.26, 1.1.1.29, 1.1.1.81
   NADH + H+ + Hydroxypyruvate -> NAD + Glycerate  (cytosol)

15. D-Glycerate:NADP+ 2-oxidoreductase, EC 1.1.1.79, 1.1.1.81
   NADPH + H+ + Hydroxypyruvate -> NADP + Glycerate  (cytosol)

16. glycine:lipoylprotein oxidoreductase (decarboxylating and, EC 1.4.4.2
   Glycine + H+ + Lipoylprotein -> CO2 + S-Aminomethyldihydrolipoylprotein  (cytosol)

17. 3-Phospho-D-glycerate:NAD+ 2-oxidoreductase, EC 1.1.1.95
   NADH + H+ + 3-Phosphonooxypyruvate -> NAD + 3-Phosphoglycerate  (cytosol)

18. L-Allothreonine acetaldehyde-lyase, EC 4.1.2.5
   L-Allothreonine -> Glycine + Acetaldehyde  (cytosol)

19. dihydrolipoylprotein:NAD+ oxidoreductase, EC 1.8.1.4
   NAD + Dihydrolipolprotein <-> NADH + H+ + Lipoylprotein  (cytosol)